A KEGG organism pathway
Organism: Halopseudomonas pelagia (Prokaryotes > Bacteria > other Gammaproteobacteria > Halopseudomonas)
Genes are placed on KEGG's reference pathway by orthology. The organism may not use every step.

Genes:
* nth (EAO82_10980): endonuclease III [K10773; EC 3.2.2.-, 4.2.99.18]
* EAO82_06270: uracil-DNA glycosylase [K03648; EC 3.2.2.27]
* EAO82_20600: adenine DNA glycosylase [K03575; EC 3.2.2.31]
* EAO82_02750: bifunctional DNA-formamidopyrimidine glycosylase/DNA-(apurinic or apyrimidinic site) lyase [K10563; EC 3.2.2.23, 4.2.99.18]
* EAO82_11245: DNA-3-methyladenine glycosylase 2 family protein [K13529; EC 3.2.2.21]
* tag (EAO82_01980): DNA-3-methyladenine glycosylase I [K01246; EC 3.2.2.20]
* EAO82_12935: exodeoxyribonuclease III [K01142; EC 3.1.11.2]
* xth (EAO82_02545): exodeoxyribonuclease III [K01142; EC 3.1.11.2]
* polA (EAO82_01160): DNA polymerase I [K02335; EC 2.7.7.7]
* recJ (EAO82_06200): single-stranded-DNA-specific exonuclease RecJ [K07462; EC 3.1.-.-]
* ligA (EAO82_16025): NAD-dependent DNA ligase LigA [K01972; EC 6.5.1.2]

The pathway described above: Base excision repair - Halopseudomonas pelagia
KEGG pathway hpeg03410
Class: Genetic Information Processing > Replication and repair
